A KEGG organism pathway
Organism: Thermoleophilum album (Prokaryotes > Bacteria > Actinomycetota > Thermoleophilum)
Projected from a reference pathway through KEGG orthologs, so not all of it need apply to this organism.

## Reaction sequence 1
Step 1: L-Aspartate => 4-Phospho-L-aspartate. ATP + L-Aspartate <=> ADP + 4-Phospho-L-aspartate (R00480, EC 2.7.2.4). Catalysed by aspartate kinase: JDY09_01225.
Step 2: 4-Phospho-L-aspartate => L-Aspartate 4-semialdehyde. L-Aspartate 4-semialdehyde + Orthophosphate + NADP+ <=> 4-Phospho-L-aspartate + NADPH + H+ (R02291, EC 1.2.1.11). Catalysed by aspartate-semialdehyde dehydrogenase: JDY09_01230.
Step 3: L-Aspartate 4-semialdehyde => (2S,4S)-4-Hydroxy-2,3,4,5-tetrahydrodipicolinate. L-Aspartate 4-semialdehyde + Pyruvate <=> (2S,4S)-4-Hydroxy-2,3,4,5-tetrahydrodipicolinate + H2O (R10147, EC 4.3.3.7). Catalysed by 4-hydroxy-tetrahydrodipicolinate synthase: dapA (JDY09_05180).
Step 4: (2S,4S)-4-Hydroxy-2,3,4,5-tetrahydrodipicolinate => 2,3,4,5-Tetrahydrodipicolinate. 2,3,4,5-Tetrahydrodipicolinate + NAD+ + H2O <=> (2S,4S)-4-Hydroxy-2,3,4,5-tetrahydrodipicolinate + NADH + H+ (R04198, EC 1.17.1.8). Catalysed by 4-hydroxy-tetrahydrodipicolinate reductase: JDY09_05190. Alternatively: 2,3,4,5-Tetrahydrodipicolinate + NADP+ + H2O <=> (2S,4S)-4-Hydroxy-2,3,4,5-tetrahydrodipicolinate + NADPH + H+ (R04199, EC 1.17.1.8). Catalysed by 4-hydroxy-tetrahydrodipicolinate reductase: JDY09_05190.
Step 5: 2,3,4,5-Tetrahydrodipicolinate <=> LL-2,6-Diaminoheptanedioate. LL-2,6-Diaminoheptanedioate + 2-Oxoglutarate <=> 2,3,4,5-Tetrahydrodipicolinate + L-Glutamate + H2O (R07613, EC 2.6.1.83). Catalysed by LL-diaminopimelate aminotransferase: JDY09_05110.
Step 6: LL-2,6-Diaminoheptanedioate <=> meso-2,6-Diaminoheptanedioate (R02735, EC 5.1.1.7). Catalysed by diaminopimelate epimerase: dapF (JDY09_05115).
Step 7: meso-2,6-Diaminoheptanedioate => L-Lysine. meso-2,6-Diaminoheptanedioate <=> L-Lysine + CO2 (R00451, EC 4.1.1.20). Catalysed by diaminopimelate decarboxylase: lysA (JDY09_07530).

## Further reactions
  2-Oxoadipate <=> L-2-Aminoadipate. L-2-Aminoadipate + 2-Oxoglutarate <=> 2-Oxoadipate + L-Glutamate (R01939, EC 2.6.1.39). Catalysed by 2-aminoadipate transaminase: JDY09_09145, JDY09_09850.
  N-Succinyl-2-L-amino-6-oxoheptanedioate <=> N-Succinyl-LL-2,6-diaminoheptanedioate. N-Succinyl-LL-2,6-diaminoheptanedioate + 2-Oxoglutarate <=> N-Succinyl-2-L-amino-6-oxoheptanedioate + L-Glutamate (R04475, EC 2.6.1.17). Catalysed by acetylornithine/N-succinyldiaminopimelate aminotransferase: JDY09_04255.
  meso-2,6-Diaminoheptanedioate => UDP-N-acetylmuramoyl-L-alanyl-gamma-D-glutamyl-meso-2,6-diaminopimelate. ATP + UDP-N-acetylmuramoyl-L-alanyl-D-glutamate + meso-2,6-Diaminoheptanedioate <=> ADP + Orthophosphate + UDP-N-acetylmuramoyl-L-alanyl-gamma-D-glutamyl-meso-2,6-diaminopimelate (R02788, EC 6.3.2.13). Catalysed by UDP-N-acetylmuramoyl-L-alanyl-D-glutamate--2,6-diaminopimelate ligase: JDY09_03710.
  UDP-N-acetylmuramoyl-L-alanyl-gamma-D-glutamyl-meso-2,6-diaminopimelate => UDP-N-acetylmuramoyl-L-alanyl-D-glutamyl-6-carboxy-L-lysyl-D-alanyl-D-alanine. ATP + UDP-N-acetylmuramoyl-L-alanyl-gamma-D-glutamyl-meso-2,6-diaminopimelate + D-Alanyl-D-alanine <=> ADP + Orthophosphate + UDP-N-acetylmuramoyl-L-alanyl-D-glutamyl-6-carboxy-L-lysyl-D-alanyl-D-alanine (R04617, EC 6.3.2.10). Catalysed by UDP-N-acetylmuramoyl-tripeptide--D-alanyl-D-alanine ligase: JDY09_03715.
  L-Homoserine <=> L-Aspartate 4-semialdehyde. L-Homoserine + NAD+ <=> L-Aspartate 4-semialdehyde + NADH + H+ (R01773, EC 1.1.1.3). Catalysed by homoserine dehydrogenase: JDY09_07525.
  L-Homoserine <=> L-Aspartate 4-semialdehyde. L-Homoserine + NADP+ <=> L-Aspartate 4-semialdehyde + NADPH + H+ (R01775, EC 1.1.1.3). Catalysed by homoserine dehydrogenase: JDY09_07525.

The pathway described above: Lysine biosynthesis - Thermoleophilum album
KEGG pathway talu00300
Class: Metabolism > Amino acid metabolism

## Modules complete in this genome
  Lysine biosynthesis, DAP aminotransferase pathway, aspartate => lysine (M00527)
